Amino acids and related molecules in Oceanospirillum linum ATCC 11336
Subsystem of EMBL GEMs Oceanospirillum linum ATCC 11336, a genome-scale metabolic model of Oceanospirillum linum ATCC 11336. It holds 6 reactions and 3 genes.
The model file names no subsystems; reactions are grouped by the subsystem or pathway that their identifiers have in BiGG, VMH, KEGG or MetaCyc, so a group may be only a fragment of its pathway.

1. Dihydroxy acid dehydratase  2 3 dihydroxy 3 methylpentanoate (DHAD3)
   (R)-2,3-Dihydroxy-3-methylpentanoate → H2O + R 2 Oxo 3 methylpentanoate  (cytosol)

2. Isoleucine dehydrogenase (ILEDHr), EC 1.4.1.20, 1.4.1.9
   H2O + L-Isoleucine + NAD+ ⇌ H+ + NADH + Ammonium + R 2 Oxo 3 methylpentanoate  (cytosol)
   Genes: WP_078319096.1

3. Histidinol phosphate transaminase (HSTPTr), EC 2.6.1.9
   L-Glutamate + 3-(Imidazol-4-yl)-2-oxopropyl phosphate → 2-Oxoglutarate + H+ + L-Histidinol phosphate  (cytosol)
   Genes: WP_077242838.1

4. Methylmalonate semialdehyde dehydrogenase  acylating (MMSDHir)
   CoA + NAD+ + S Methylmalonate semialdehyde → CO2 + NADH + Propanoyl-CoA  (cytosol)

5. L methionine S oxide reductase  trdrd (METSR_S1), EC 1.8.4.13, 1.8.4.14
   Reduced thioredoxin + L Methionine S oxide → H2O + L-Methionine + Oxidized thioredoxin  (cytosol)
   Genes: WP_078320491.1

6. L methionine S oxide reductase  H2O2 (METSR_S2)
   Hydrogen peroxide + L-Methionine → H2O + L Methionine S oxide  (cytosol)
   Genes: WP_078320491.1

Genes: WP_077242838.1, WP_078319096.1, WP_078320491.1